Pathway: Ribosome - Flagellimonas marinaquae
KEGG pathway maqi03010
Organism: Flagellimonas marinaquae (Prokaryotes > Bacteria > Bacteroidota > Flagellimonas)
Derived from the reference map by orthology, which does not show that the pathway is active here.
Class: Genetic Information Processing > Translation

Genes
* rpsA (LDL77_14565): 30S ribosomal protein S1 [K02945]
* rpsB (LDL77_11635): 30S ribosomal protein S2 [K02967]
* rpsC (LDL77_05090): 30S ribosomal protein S3 [K02982]
* rpsD (LDL77_04995): 30S ribosomal protein S4 [K02986]
* rpsE (LDL77_05035): 30S ribosomal protein S5 [K02988]
* rpsF (LDL77_00140): 30S ribosomal protein S6 [K02990]
* rpsG (LDL77_05135): 30S ribosomal protein S7 [K02992]
* rpsH (LDL77_05050): 30S ribosomal protein S8 [K02994]
* rpsI (LDL77_11640): 30S ribosomal protein S9 [K02996]
* rpsJ (LDL77_05125): 30S ribosomal protein S10 [K02946]
* rpsK (LDL77_05000): 30S ribosomal protein S11 [K02948]
* rpsL (LDL77_05140): 30S ribosomal protein S12 [K02950]
* rpsM (LDL77_05005): 30S ribosomal protein S13 [K02952]
* rpsN (LDL77_05055): 30S ribosomal protein S14 [K02954]
* rpsO (LDL77_12795): 30S ribosomal protein S15 [K02956]
* LDL77_11130: 30S ribosomal protein S16 [K02959]
* rpsQ (LDL77_05075): 30S ribosomal protein S17 [K02961]
* rpsR (LDL77_00135): 30S ribosomal protein S18 [K02963]
* rpsS (LDL77_05100): 30S ribosomal protein S19 [K02965]
* rpsT (LDL77_04085): 30S ribosomal protein S20 [K02968]
* LDL77_10740: 30S ribosomal protein S21 [K02970]
* rpsU (LDL77_10845): 30S ribosomal protein S21 [K02970]
* rpsU (LDL77_13380): 30S ribosomal protein S21 [K02970]
* rplA (LDL77_13440): 50S ribosomal protein L1 [K02863]
* rplB (LDL77_05105): 50S ribosomal protein L2 [K02886]
* rplC (LDL77_05120): 50S ribosomal protein L3 [K02906]
* rplD (LDL77_05115): 50S ribosomal protein L4 [K02926]
* rplE (LDL77_05060): 50S ribosomal protein L5 [K02931]
* rplF (LDL77_05045): 50S ribosomal protein L6 [K02933]
* rplL (LDL77_13450): 50S ribosomal protein L7/L12 [K02935]
* rplI (LDL77_00130): 50S ribosomal protein L9 [K02939]
* rplJ (LDL77_13445): 50S ribosomal protein L10 [K02864]
* rplK (LDL77_13435): 50S ribosomal protein L11 [K02867]
* rplM (LDL77_11645): 50S ribosomal protein L13 [K02871]
* rplN (LDL77_05070): 50S ribosomal protein L14 [K02874]
* rplO (LDL77_05025): 50S ribosomal protein L15 [K02876]
* rplP (LDL77_05085): 50S ribosomal protein L16 [K02878]
* rplQ (LDL77_04985): 50S ribosomal protein L17 [K02879]
* rplR (LDL77_05040): 50S ribosomal protein L18 [K02881]
* rplS (LDL77_00065): 50S ribosomal protein L19 [K02884]
* rplT (LDL77_14135): 50S ribosomal protein L20 [K02887]
* rplU (LDL77_07235): 50S ribosomal protein L21 [K02888]
* rplV (LDL77_05095): 50S ribosomal protein L22 [K02890]
* rplW (LDL77_05110): 50S ribosomal protein L23 [K02892]
* rplX (LDL77_05065): 50S ribosomal protein L24 [K02895]
* LDL77_10700: 50S ribosomal protein L25/general stress protein Ctc [K02897]
* rpmA (LDL77_07230): 50S ribosomal protein L27 [K02899]
* rpmB (LDL77_13660): 50S ribosomal protein L28 [K02902]
* rpmC (LDL77_05080): 50S ribosomal protein L29 [K02904]
* rpmD (LDL77_05030): 50S ribosomal protein L30 [K02907]
* LDL77_00515: type B 50S ribosomal protein L31 [K02909]
* rpmF (LDL77_08165): 50S ribosomal protein L32 [K02911]
* rpmG (LDL77_13665): 50S ribosomal protein L33 [K02913]
* rpmH (LDL77_00415): 50S ribosomal protein L34 [K02914]
* rpmI (LDL77_14140): 50S ribosomal protein L35 [K02916]
* ykgO (LDL77_05010): type B 50S ribosomal protein L36 [K02919]
* LDL77_05670: 16S ribosomal RNA [K01977]
* LDL77_14155: 16S ribosomal RNA [K01977]
* LDL77_05655: 23S ribosomal RNA [K01980]
* LDL77_14170: 23S ribosomal RNA [K01980]
* rrf (LDL77_05650): 5S ribosomal RNA [K01985]
* rrf (LDL77_14175): 5S ribosomal RNA [K01985]
